Pathway: Carbapenem biosynthesis - Bifidobacterium breve ACS-071-V-Sch8b
KEGG pathway bbv00332
Organism: Bifidobacterium breve ACS-071-V-Sch8b (Prokaryotes > Bacteria > Actinomycetota > Bifidobacterium)
Derived from the reference map by orthology, which does not show that the pathway is active here.
Class: Metabolism > Biosynthesis of other secondary metabolites

[Reactions]
L-Glutamate => L-Glutamyl 5-phosphate. ATP + L-Glutamate <=> ADP + L-Glutamyl 5-phosphate (R00239, EC 2.7.2.11). Catalysed by glutamate 5-kinase: proB (HMPREF9228_1812).
L-Glutamyl 5-phosphate => L-Glutamate 5-semialdehyde. L-Glutamate 5-semialdehyde + Orthophosphate + NADP+ <=> L-Glutamyl 5-phosphate + NADPH + H+ (R03313, EC 1.2.1.41). Catalysed by glutamate-5-semialdehyde dehydrogenase: proA (HMPREF9228_1144).
